Organism: Acidisoma PAMC 29798, genome GCF_030252425.1 (Alphaproteobacteria); 1 of 33 orthologous groups of one pathway present.

- Rpl7Ae, Ribosomal protein L7Ae (RNA K-turn-binding protein) (COG1358): QP803_RS00970 (WP_284945817.1, 243 aa)
Not found in this genome: RPP1A (COG2058), RPL13 (COG4352), RPL14A (COG2163), RPL15A (COG1632), RPL18A (COG1727), RPL19A (COG2147), RPL20A (COG2157), RPL21A (COG2139), RPL24A (COG2075), RPL30E (COG1911), RPL31A (COG2097), Rpl32e (COG1717), RPL34A (COG2174), Rpl35A (COG2451), RPL43A (COG1997), RPL37A (COG2126), RPL39 (COG2167), RPL40A (COG1552), RPL42A (COG1631), RPS3A (COG1890), RPS4A (COG1471), RPS6A (COG2125), RPS8A (COG2007), RPS17A (COG1383), RPS19A (COG2238), RPS24A (COG2004), RPS25 (COG4901), RPS26B (COG4830), RPS27ae (COG1998), RPS27A (COG2051), RPS28A (COG2053), RPS30 (COG4919)

Pathway or system: Archaeal ribosomal proteins.
